Organism: Selaginella moellendorffii
Source: MapMan bin assignment (PLAZA 5.0)

Genes assigned to this bin (1):
- SMO116G0196

MapMan bin: Protein homeostasis > ubiquitin-proteasome system > membrane-associated protein degradation > chloroplast-associated protein degradation (CHLORAD) > E3 ubiquitin protein ligase (SP1)
Identifier: 19.2.4.3.1
Parent bin: Protein homeostasis > ubiquitin-proteasome system > membrane-associated protein degradation > chloroplast-associated protein degradation (CHLORAD)
